Inorganic Ion Transport and Metabolism in Methylobacter tundripaludum SV96
Subsystem of EMBL GEMs Methylobacter tundripaludum SV96, a genome-scale metabolic model of Methylobacter tundripaludum SV96. It holds 39 reactions and 32 genes.
The model file names no subsystems; reactions are grouped by the subsystem or pathway that their identifiers have in BiGG, VMH, KEGG or MetaCyc, so a group may be only a fragment of its pathway.

1. Arsenate reductase, EC 1.20.4.1
   Arsenate + 2 Reduced glutathione -> Arsenite + Oxidized glutathione + H2O  (cytosol)
   Genes: WP_040579661.1

2. Chloride transport out via proton antiport (2:1) (periplasm)
   H+ [cytosol] + 2 Chloride [periplasm] -> 2 Chloride [cytosol] + H+ [periplasm]

3. Cuprous Oxidase (Cu+1), EC 1.16.3
   4 Cu+ + 4 H+ + O2 -> 4 Cu2+ + 2 H2O  (periplasm)
   Genes: WP_006889280.1 or WP_006890343.1

4. Copper transport in via permease (no H+)
   Cu2+ [periplasm] -> Cu2+ [cytosol]
   Genes: WP_006893237.1

5. Copper (Cu+2) ABC transporter (periplasm), EC 3.6.3.4
   ATP [cytosol] + Cu2+ [cytosol] + H2O [cytosol] -> ADP [cytosol] + H+ [cytosol] + Phosphate [cytosol] + Cu2+ [periplasm]
   Genes: WP_006890794.1

6. FMNH2-dependent monooxygenase (methanesulfonate), EC 1.14.14.5
   Reduced FMN + Methanesulfonate + O2 -> Formaldehyde + FMN + H+ + H2O + Sulfite  (cytosol)

7. Iron (II) transport via ABC system (periplasm)
   ATP [cytosol] + H2O [cytosol] + Fe2+ [periplasm] -> ADP [cytosol] + Fe2+ [cytosol] + H+ [cytosol] + Phosphate [cytosol]
   Genes: WP_006890180.1 or WP_006891816.1

8. Iron (+2) transport in via permease (no H+)
   Fe2+ [periplasm] -> Fe2+ [cytosol]
   Genes: WP_006893237.1

9. Fe-enterobactin transport via ABC system (periplasm), EC 3.6.3.34
   ATP [cytosol] + H2O [cytosol] + Fe-enterobactin [periplasm] -> ADP [cytosol] + Fe-enterobactin [cytosol] + H+ [cytosol] + Phosphate [cytosol]

10. Fe-enterobactin reduction (Fe(III)-unloading)
   2 Fe-enterobactin + Reduced riboflavin -> 2 Enterochelin + 2 Fe2+ + 2 H+ + Riboflavin  (cytosol)

11. Enterochelin transport (secretion periplasm)
   Enterochelin [periplasm] + H+ [periplasm] -> H+ [cytosol] + Enterochelin [extracellular space]
   Genes: WP_006893358.1

12. Ferroxidase, EC 1.16.3.1
   4 Fe2+ + 4 H+ + O2 -> 4 Fe3+ + 2 H2O  (periplasm)
   Genes: WP_006889280.1 or WP_006890343.1

13. Magnesium (+2) transport in via diffusion
   Magnesium [periplasm] -> Magnesium [cytosol]
   Genes: WP_006894125.1

14. Magnesium (Mg+2) ABC transporter (ubtake, periplasm), EC 3.6.3.2
   ATP [cytosol] + H2O [cytosol] + Magnesium [periplasm] -> ADP [cytosol] + H+ [cytosol] + Magnesium [cytosol] + Phosphate [cytosol]
   Genes: WP_006889779.1 or WP_006891436.1

15. Molybdate transport via ABC system (periplasm), EC 3.6.3.29
   ATP [cytosol] + H2O [cytosol] + Molybdate [periplasm] -> ADP [cytosol] + H+ [cytosol] + Molybdate [cytosol] + Phosphate [cytosol]
   Genes: WP_006891534.1 and WP_006891536.1 and WP_006891538.1 and WP_006891539.1

16. Ammonia reversible transport (periplasm)
   Ammonium [periplasm] <-> Ammonium [cytosol]
   Genes: WP_006892403.1 or WP_006892405.1 (can also be spontaneous)

17. Nitrate transport in via nitrite antiport (periplasm)
   Nitrite [cytosol] + Nitrate [periplasm] -> Nitrate [cytosol] + Nitrite [periplasm]
   Genes: WP_006893226.1

18. O2 transport via diffusion (periplasm)
   O2 [periplasm] <-> O2 [cytosol]
   Genes: none (spontaneous)

19. Phosphate reversible transport via symport (periplasm)
   H+ [periplasm] + Phosphate [periplasm] <-> H+ [cytosol] + Phosphate [cytosol]
   Genes: WP_006894037.1

20. Phosphate transport via ABC system (uptake, periplasm), EC 3.6.3.27
   ATP [cytosol] + H2O [cytosol] + Phosphate [periplasm] -> ADP [cytosol] + H+ [cytosol] + 2 Phosphate [cytosol]
   Genes: WP_006891056.1 and WP_006891058.1 and WP_006891059.1 and WP_027148442.1

21. Salmochelin S4 Fe III transport via ABC system periplasm
   ATP [cytosol] + H2O [cytosol] + Salmochelin-S4-Fe-III [periplasm] -> ADP [cytosol] + H+ [cytosol] + Phosphate [cytosol] + Salmochelin-S4-Fe-III [cytosol]

22. Salmochelin S4 Fe III reduction Fe III unloading
   Reduced riboflavin + 2 Salmochelin-S4-Fe-III -> 2 Fe2+ + 2 H+ + Riboflavin + 2 Salmochelin-S4  (cytosol)

23. Salmochelin S4 transport secretion periplasm
   H+ [periplasm] + Salmochelin-S4 [periplasm] -> H+ [cytosol] + Salmochelin-S4 [extracellular space]

24. Sulfate transport via ABC system (periplasm), EC 3.6.3.25
   ATP [cytosol] + H2O [cytosol] + Sulfate [periplasm] -> ADP [cytosol] + H+ [cytosol] + Phosphate [cytosol] + Sulfate [cytosol]
   Genes: WP_006891534.1 and WP_006891536.1 and WP_006891538.1 and WP_006891539.1

25. Thiosulfate transport via ABC system (periplasm), EC 3.6.3.25
   ATP [cytosol] + H2O [cytosol] + Thiosulfate [periplasm] -> ADP [cytosol] + H+ [cytosol] + Phosphate [cytosol] + Thiosulfate [cytosol]
   Genes: WP_006891534.1 and WP_006891536.1 and WP_006891538.1 and WP_006891539.1

26. Cadmium (Cd+2) transport out via proton antiport (periplasm)
   Cadmium [cytosol] + H+ [periplasm] -> H+ [cytosol] + Cadmium [periplasm]
   Genes: WP_006890579.1

27. Cadmium (+2) transport in via permease (no H+)
   Cadmium [periplasm] -> Cadmium [cytosol]
   Genes: WP_006893237.1

28. Cobalt (Co+2) transport out via proton antiport (periplasm)
   Co2+ [cytosol] + H+ [periplasm] -> H+ [cytosol] + Co2+ [periplasm]
   Genes: WP_006890579.1

29. Cobalt transport in via permease (no H+)
   Co2+ [periplasm] -> Co2+ [cytosol]
   Genes: WP_006893237.1 or WP_006894125.1

30. Potassium ABC transporter (periplasm), EC 3.6.3.12
   ATP [cytosol] + H2O [cytosol] + Potassium [periplasm] -> ADP [cytosol] + H+ [cytosol] + Potassium [cytosol] + Phosphate [cytosol]
   Genes: WP_006891401.1 and WP_006891402.1 and WP_006891403.1

31. Potassium transport out via proton antiport (periplasm)
   Potassium [cytosol] + H+ [periplasm] -> H+ [cytosol] + Potassium [periplasm]
   Genes: WP_006889582.1

32. Potassium transport in via proton symport (periplasm)
   H+ [periplasm] + Potassium [periplasm] -> H+ [cytosol] + Potassium [cytosol]
   Genes: WP_006890568.1 or WP_006890728.1 or WP_006891755.1 or (WP_006890567.1 and WP_006890568.1)

33. Manganese (Mn+2) transport out via proton antiport (periplasm)
   Mn2+ [cytosol] + H+ [periplasm] -> H+ [cytosol] + Mn2+ [periplasm]
   Genes: WP_006890579.1

34. Manganese transport in via permease (no H+)
   Mn2+ [periplasm] -> Mn2+ [cytosol]
   Genes: WP_006893237.1

35. Nickle (Ni+2) transport out via proton antiport (periplasm)
   Nickel [cytosol] + H+ [periplasm] -> H+ [cytosol] + Nickel [periplasm]
   Genes: WP_006890579.1

36. Nickel (+2) transport in via permease (no H+)
   Nickel [periplasm] -> Nickel [cytosol]
   Genes: WP_006894125.1

37. Nickel transport via ABC system (uptake, periplasm), EC 3.6.3.24
   ATP [cytosol] + H2O [cytosol] + Nickel [periplasm] -> ADP [cytosol] + H+ [cytosol] + Nickel [cytosol] + Phosphate [cytosol]
   Genes: WP_006889779.1

38. Zinc (Zn+2) transport out via proton antiport (periplasm)
   Zinc [cytosol] + H+ [periplasm] -> H+ [cytosol] + Zinc [periplasm]
   Genes: WP_006890579.1

39. Zinc transport in via permease (no H+)
   Zinc [periplasm] -> Zinc [cytosol]
   Genes: WP_006893237.1